EMBL GEMs Nitrospira moscoviensis NSP M 1: Carbohydrates and related molecules
Organism: Nitrospira moscoviensis NSP M 1
6 reactions and 4 genes.
The model file names no subsystems; reactions are grouped by the subsystem or pathway that their identifiers have in BiGG, VMH, KEGG or MetaCyc, so a group may be only a fragment of its pathway.

1. Glyoxalate carboligase, EC 4.1.1.47
   2 Glyoxylate + H+ -> CO2 + 2 Hydroxy 3 oxopropanoate  (cytosol)
   Genes: WP_053380600.1

2. 2 hydroxy 3 oxopropionate reductase  NAD, EC 1.1.1, 1.1.1.60
   (R)-Glycerate + NAD+ <-> H+ + NADH + 2 Hydroxy 3 oxopropanoate  (cytosol)

3. Inositol catabolic reactions  lumped
   ATP + 2-Inosose -> ADP + Dihydroxyacetone phosphate + 2 H+ + Malonate semialdehyde  (cytosol)

4. Methyl cis aconitase
   2-Methylcitrate <-> Methylisocitrate  (cytosol)
   Genes: WP_053377988.1

5. Maltodextrin glucosidase  dextrin
   2 H2O + Dextrin -> 2 D-Glucose  (cytosol)
   Genes: WP_083448000.1

6. B phosphoglucomutase, EC 5.4.2.6
   Beta D glucose 6 phosphate <-> Beta D Glucose 1 phosphate  (cytosol)
   Genes: WP_053379586.1

Genes: WP_053380600.1, WP_053377988.1, WP_083448000.1, WP_053379586.1